Riboflavin biosynthesis in Protomyces lactucae-debilis

Class: Cofactor biosynthesis. Proteins placed by automatic annotation (unreviewed entries).

Sub-pathway: 2-hydroxy-3-oxobutyl phosphate from D-ribulose 5-phosphate
Step 1 of 1: 3,4-dihydroxy-2-butanone-4-phosphate synthase (EC 4.1.99.12). Genes: BCR37DRAFT_353523 (A0A1Y2FUR7)
  D-ribulose 5-phosphate = (2S)-2-hydroxy-3-oxobutyl phosphate + formate + H(+) [RHEA:18457]

Sub-pathway: riboflavin from 2-hydroxy-3-oxobutyl phosphate and 5-amino-6-(D-ribitylamino)uracil
Step 1 of 2: 6,7-dimethyl-8-ribityllumazine synthase (EC 2.5.1.78). Genes: BCR37DRAFT_394008 (A0A1Y2F7S0)
  (2S)-2-hydroxy-3-oxobutyl phosphate + 5-amino-6-(D-ribitylamino)uracil = 6,7-dimethyl-8-(1-D-ribityl)lumazine + phosphate + 2 H2O + H(+) [RHEA:26152]
